Organism: Parasulfuritortus cantonensis. Proteins placed by automatic annotation (unreviewed entries).

Member: pyruvate, water dikinase (EC 2.7.9.2). Genes: EZJ19_01915 (A0A4R1BM57)
  pyruvate + ATP + H2O = phosphoenolpyruvate + AMP + phosphate + 2 H(+) [RHEA:11364]
Member: glucose-6-phosphate isomerase (EC 5.3.1.9). Genes: pgi (EZJ19_04790, A0A4R1BH25)
  alpha-D-glucose 6-phosphate = beta-D-fructose 6-phosphate [RHEA:11816]

Pathway: gluconeogenesis (carbohydrate biosynthesis) in Parasulfuritortus cantonensis.
